Spermidine biosynthesis in Limnospira maxima CS-328

Class: Amine and polyamine biosynthesis. Proteins placed by automatic annotation (unreviewed entries).

Sub-pathway: spermidine from putrescine
Step 1 of 1: spermidine synthase (EC 2.5.1.16); thermospermine synthase (EC 2.5.1.79). Genes: speE (AmaxDRAFT_1238, B5VXJ6), speE (AmaxDRAFT_3637, B5W4E3)
  S-adenosyl 3-(methylsulfanyl)propylamine + putrescine = S-methyl-5'-thioadenosine + spermidine + H(+) [RHEA:12721]
  S-adenosyl 3-(methylsulfanyl)propylamine + spermidine = thermospermine + S-methyl-5'-thioadenosine + H(+) [RHEA:30515]
